Peptidoglycan biosynthesis in Flavobacterium crocinum

Class: Cell wall biogenesis. Proteins placed by automatic annotation (unreviewed entries).

Member: D-alanine--D-alanine ligase (EC 6.3.2.4). Genes: ddl (HYN56_14295, A0A2S1YMQ3)
  2 D-alanine + ATP = D-alanyl-D-alanine + ADP + phosphate + H(+) [RHEA:11224]
Member: UDP-N-acetylmuramate dehydrogenase (EC 1.3.1.98). Genes: murB (HYN56_01110, A0A2S1YFR2)
  UDP-N-acetyl-alpha-D-muramate + NADP(+) = UDP-N-acetyl-3-O-(1-carboxyvinyl)-alpha-D-glucosamine + NADPH + H(+) [RHEA:12248]
Member: glutamate racemase (EC 5.1.1.3). Genes: murI (HYN56_08855, A0A2S1YJT8)
  L-glutamate = D-glutamate [RHEA:12813]
Member: UDP-N-acetylmuramoyl-L-alanine--D-glutamate ligase (EC 6.3.2.9). Genes: murD (HYN56_09460, A0A2S1YKN6)
  UDP-N-acetyl-alpha-D-muramoyl-L-alanine + D-glutamate + ATP = UDP-N-acetyl-alpha-D-muramoyl-L-alanyl-D-glutamate + ADP + phosphate + H(+) [RHEA:16429]
Member: UDP-N-acetylglucosamine 1-carboxyvinyltransferase (EC 2.5.1.7). Genes: murA (HYN56_00690, A0A2S1YFH6)
  phosphoenolpyruvate + UDP-N-acetyl-alpha-D-glucosamine = UDP-N-acetyl-3-O-(1-carboxyvinyl)-alpha-D-glucosamine + phosphate [RHEA:18681]
Member: UDP-N-acetylmuramate--L-alanine ligase (EC 6.3.2.8). Genes: murC (HYN56_09480, A0A2S1YK88)
  UDP-N-acetyl-alpha-D-muramate + L-alanine + ATP = UDP-N-acetyl-alpha-D-muramoyl-L-alanine + ADP + phosphate + H(+) [RHEA:23372]
Member: UDP-N-acetylmuramoyl-L-alanyl-D-glutamate--2,6-diaminopimelate ligase (EC 6.3.2.13). Genes: murE (HYN56_09450, A0A2S1YKA0)
  UDP-N-acetyl-alpha-D-muramoyl-L-alanyl-D-glutamate + meso-2,6-diaminopimelate + ATP = UDP-N-acetyl-alpha-D-muramoyl-L-alanyl-gamma-D-glutamyl-meso-2,6-diaminopimelate + ADP + phosphate + H(+) [RHEA:23676]
Member: peptidoglycan glycosyltransferase (EC 2.4.99.28). Genes: mtgA (HYN56_03150, A0A2S1YGT8)
  [GlcNAc-(1->4)-Mur2Ac(oyl-L-Ala-gamma-D-Glu-L-Lys-D-Ala-D-Ala)](n)-di-trans,octa-cis-undecaprenyl diphosphate + beta-D-GlcNAc-(1->4)-Mur2Ac(oyl-L-Ala-gamma-D-Glu-L-Lys-D-Ala-D-Ala)-di-trans,octa-cis-undecaprenyl diphosphate = [GlcNAc-(1->4)-Mur2Ac(oyl-L-Ala-gamma-D-Glu-L-Lys-D-Ala-D-Ala)](n+1)-di-trans,octa-cis-undecaprenyl diphosphate + di-trans,octa-cis-undecaprenyl diphosphate + H(+) [RHEA:23708]
Member: UDP-N-acetylmuramoyl-tripeptide--D-alanyl-D-alanine ligase (EC 6.3.2.10). Genes: murF (HYN56_08075, A0A2S1YJE4)
  D-alanyl-D-alanine + UDP-N-acetyl-alpha-D-muramoyl-L-alanyl-gamma-D-glutamyl-meso-2,6-diaminopimelate + ATP = UDP-N-acetyl-alpha-D-muramoyl-L-alanyl-gamma-D-glutamyl-meso-2,6-diaminopimeloyl-D-alanyl-D-alanine + ADP + phosphate + H(+) [RHEA:28374]
Member: phospho-N-acetylmuramoyl-pentapeptide-transferase (EC 2.7.8.13). Genes: mraY (HYN56_09455, A0A2S1YK40)
  UDP-N-acetyl-alpha-D-muramoyl-L-alanyl-gamma-D-glutamyl-meso-2,6-diaminopimeloyl-D-alanyl-D-alanine + di-trans,octa-cis-undecaprenyl phosphate = di-trans,octa-cis-undecaprenyl diphospho-N-acetyl-alpha-D-muramoyl-L-alanyl-D-glutamyl-meso-2,6-diaminopimeloyl-D-alanyl-D-alanine + UMP [RHEA:28386]
Member: undecaprenyldiphospho-muramoylpentapeptide beta-N-acetylglucosaminyltransferase (EC 2.4.1.227). Genes: murG (HYN56_09475, A0A2S1YK47)
  di-trans,octa-cis-undecaprenyl diphospho-N-acetyl-alpha-D-muramoyl-L-alanyl-D-glutamyl-meso-2,6-diaminopimeloyl-D-alanyl-D-alanine + UDP-N-acetyl-alpha-D-glucosamine = di-trans,octa-cis-undecaprenyl diphospho-[N-acetyl-alpha-D-glucosaminyl-(1->4)]-N-acetyl-alpha-D-muramoyl-L-alanyl-D-glutamyl-meso-2,6-diaminopimeloyl-D-alanyl-D-alanine + UDP + H(+) [RHEA:31227]
Other members. Genes: HYN56_06765 (A0A2S1YJ62), HYN56_09260 (A0A2S1YK14), HYN56_12270 (A0A2S1YLL0), HYN56_12765 (A0A2S1YLU7), HYN56_24450 (A0A2S1YSY4)
